Organism: Miscanthus sinensis
Source: MapMan bin assignment (PLAZA 5.0)

Genes assigned to this bin (5):
Misin03G275000, Misin01G432500, MisinT352500, Misin02G435100, Misin04G332900

MapMan bin: Cell wall organisation > callose > regulatory beta-1,3 glucanase (pdBG)
Identifier: 21.7.2
Parent bin: Cell wall organisation > callose
